Organism: Flavobacterium aurantiibacter. Proteins placed by automatic annotation (unreviewed entries).

Sub-pathway: 1-deoxy-D-xylulose 5-phosphate from D-glyceraldehyde 3-phosphate and pyruvate
Step 1 of 1: 1-deoxy-D-xylulose-5-phosphate synthase (EC 2.2.1.7). Genes: dxs (CHX27_11745, A0A255ZMJ1)
  D-glyceraldehyde 3-phosphate + pyruvate + H(+) = 1-deoxy-D-xylulose 5-phosphate + CO2 [RHEA:12605]

Pathway: 1-deoxy-D-xylulose 5-phosphate biosynthesis (metabolic intermediate biosynthesis) in Flavobacterium aurantiibacter.
